Pathway: Phosphotransferase system (PTS) - Paenibacillus yonginensis
KEGG pathway pyg02060
Organism: Paenibacillus yonginensis (Prokaryotes > Bacteria > Bacilli > Paenibacillus)
Genes are placed on KEGG's reference pathway by orthology. The organism may not use every step.
Class: Environmental Information Processing > Membrane transport

The phosphoenolpyruvate (PEP)-dependent phosphotransferase system (PTS) is a major mechanism used by bacteria for uptake of carbohydrates, particularly hexoses, hexitols, and disaccharides, where the source of energy is from PEP. The PTS consists of two general components, enzyme I (EI) and histidine phosphocarrier protein (HPr), and of membrane-bound sugar specific permeases (enzymes II). Each enzyme II (EII) complex consists of one or two hydrophobic integral membrane domains (domains C and D) and two hydrophilic domains (domains A and B). EII complexes may exist as distinct proteins or as a single multidomain protein. The PTS catalyzes the uptake of carbohydrates and their conversion into their respective phosphoesters during transport. There are four successive phosphoryl transfers in the PTS. Initial autophosphorylation of EI, using PEP as a substrate, is followed by transfer of the phosphoryl group from EI to HPr. EIIA catalyzes the self-phosphoryl transfer from HPr after which the phosphoryl group is transferred to histidine or cysteine residues of EIIB. The sugar is transported through the membrane-bound EIIC and is phosphorylated by the appropriate sugar-specific EIIB.

Interactions and regulation (reference wiring, genes placed by orthology):
AWM70_10795 [ptsI]/AWM70_12975 [ptsI] activates AWM70_10725 [ptsH]/AWM70_12980 [ptsH] by phosphorylation.
AWM70_10725 [ptsH]/AWM70_12980 [ptsH] activates AWM70_05635 [crr]/AWM70_15085 [crr], AWM70_05640 [nagE], AWM70_15095 [bglF], the complex of AWM70_14585 [treB] + AWM70_05635 [crr]/AWM70_15085 [crr], AWM70_05440 [cmtB]/AWM70_05430 [mtlA], the complex of AWM70_12000 [ulaA] + AWM70_12005 [ulaB] and AWM70_12985 [ptsG] by phosphorylation.
AWM70_05635 [crr]/AWM70_15085 [crr] is linked to D-Glucose 6-phosphate (relation type not given).
AWM70_12985 [ptsG] is linked to D-Glucose 6-phosphate (relation type not given).
AWM70_05640 [nagE] is linked to N-Acetyl-D-glucosamine 6-phosphate (relation type not given).
AWM70_05635 [crr]/AWM70_15085 [crr] is linked to Maltose 6'-phosphate/D-Glucose 6-phosphate (relation type not given).
AWM70_15095 [bglF] is linked to Arbutin 6-phosphate/Salicin 6-phosphate (relation type not given).
AWM70_05635 [crr]/AWM70_15085 [crr] is linked to Arbutin 6-phosphate/Salicin 6-phosphate/6-Phospho-beta-D-glucosyl-(1,4)-D-glucose (relation type not given).
AWM70_05635 [crr]/AWM70_15085 [crr] is linked to N-Acetylmuramic acid 6-phosphate (relation type not given).
The complex of AWM70_14585 [treB] + AWM70_05635 [crr]/AWM70_15085 [crr] is linked to alpha,alpha'-Trehalose 6-phosphate (relation type not given).
AWM70_05440 [cmtB]/AWM70_05430 [mtlA] is linked to D-Mannitol 1-phosphate (relation type not given).
The complex of AWM70_12000 [ulaA] + AWM70_12005 [ulaB] is linked to L-Ascorbate 6-phosphate (relation type not given).
D-Glucose is linked to AWM70_05635 [crr]/AWM70_15085 [crr] (relation type not given).
AWM70_03775 [fruK] is linked to beta-D-Fructose 1,6-bisphosphate (relation type not given).
N-Acetyl-D-glucosamine is linked to AWM70_05640 [nagE] (relation type not given).
Maltose/D-Glucose is linked to AWM70_05635 [crr]/AWM70_15085 [crr] (relation type not given).
D-Glucose/D-Glucoside is linked to AWM70_12985 [ptsG] (relation type not given).
Arbutin/Salicin is linked to AWM70_15095 [bglF] (relation type not given).
Arbutin/Salicin/Cellobiose is linked to AWM70_05635 [crr]/AWM70_15085 [crr] (relation type not given).
alpha,alpha-Trehalose is linked to the complex of AWM70_14585 [treB] + AWM70_05635 [crr]/AWM70_15085 [crr] (relation type not given).
N-Acetylmuramate is linked to AWM70_05635 [crr]/AWM70_15085 [crr] (relation type not given).
Mannitol is linked to AWM70_05440 [cmtB]/AWM70_05430 [mtlA] (relation type not given).
Ascorbate is linked to the complex of AWM70_12000 [ulaA] + AWM70_12005 [ulaB] (relation type not given).

Genes:
AWM70_10795: phosphoenolpyruvate--protein phosphotransferase [K08483; EC 2.7.3.9]
AWM70_12975: phosphoenolpyruvate--protein phosphotransferase [K08483; EC 2.7.3.9]
AWM70_10725: PTS sugar transporter [K02784]
AWM70_12980: PTS maltose transporter subunit IIBC [K02784]
AWM70_12985: PTS glucose transporter subunit IICBA [K20118; EC 2.7.1.199]
AWM70_05635: PTS glucose transporter subunit IIA [K02777; EC 2.7.1.-]
AWM70_15085: hypothetical protein [K02777; EC 2.7.1.-]
AWM70_05640: PTS sugar transporter [K02804; EC 2.7.1.193]
AWM70_15095: PTS beta-glucoside transporter subunit IIABC [K02757; EC 2.7.1.-]
AWM70_14585: PTS beta-glucoside transporter subunit EIIBCA [K02819; EC 2.7.1.201]
AWM70_05440: PTS mannitol transporter subunit IIA [K02798; EC 2.7.1.197]
AWM70_05430: PTS mannitol transporter subunit IIBC [K02800; EC 2.7.1.197]
AWM70_12005: PTS lactose transporter subunit IIB [K02822; EC 2.7.1.194]
AWM70_12000: PTS beta-glucoside transporter subunit IIBC [K03475]
AWM70_03775: 1-phosphofructokinase [K00882; EC 2.7.1.56]

Compounds on the reference map, across all species:
Pyruvate; D-Glucose; Ascorbate; Phosphoenolpyruvate; Sucrose; D-Glucose 6-phosphate; D-Fructose; D-Galactose; N-Acetyl-D-glucosamine; D-Mannose; Cellobiose; Maltose; Lactose; D-Mannose 6-phosphate; D-Glucosamine; D-Glucosamine 6-phosphate; D-Fructose 1,6-bisphosphate; N-Acetyl-D-glucosamine 6-phosphate; Mannitol; D-Mannitol 1-phosphate; alpha,alpha'-Trehalose 6-phosphate; Nitrogen; D-Sorbitol; alpha,alpha-Trehalose; D-Fructose 1-phosphate; Sorbitol 6-phosphate; D-Galactose 6-phosphate; N-Acetyl-D-galactosamine; Salicin; Sorbose; Chitobiose; Galactitol; D-Glucoside; D-Galactosamine; N-Acetylmuramate; Sorbose 1-phosphate; Maltose 6'-phosphate; 2-Amino-2-deoxy-D-gluconate; 6-Phospho-beta-D-glucosyl-(1,4)-D-glucose; Lactose 6'-phosphate; Arbutin; Arbutin 6-phosphate; Salicin 6-phosphate; Galactitol 1-phosphate; N-Acetyl-D-galactosamine 6-phosphate; D-Galactosamine 6-phosphate; 2-O-(alpha-D-Mannosyl)-D-glycerate; L-Ascorbate 6-phosphate; Fructoselysine; Fructoselysine 6-phosphate; Sucrose 6-phosphate; N-Acetylmuramic acid 6-phosphate; 2-O-(6-Phospho-alpha-mannosyl)-D-glycerate; D-Glucosaminate-6-phosphate; Glucoselysine; Glucoselysine-6-phosphate; N,N'-Diacetylchitobiose 6'-phosphate

Related pathways:
Fructose and mannose metabolism
